AMP biosynthesis via de novo pathway in Escherichia coli 55989

Class: Purine metabolism. Proteins placed by automatic annotation (unreviewed entries).

Sub-pathway: AMP from IMP
Step 2 of 2: adenylosuccinate lyase (EC 4.3.2.2). Genes: purB (EC55989_1244, B7LGQ9)
  (2S)-2-[5-amino-1-(5-phospho-beta-D-ribosyl)imidazole-4-carboxamido]succinate = 5-amino-1-(5-phospho-beta-D-ribosyl)imidazole-4-carboxamide + fumarate [RHEA:23920]
  N(6)-(1,2-dicarboxyethyl)-AMP = fumarate + AMP [RHEA:16853]
